Clusters of the STRING functional association network
Organism: Alloalcanivorax xenomutans

Mixed, incl. Toxin-antitoxin complex, and Toxin: P40_00945, P40_00950, P40_01040, P40_01045, P40_03430, P40_03435, P40_03440, P40_05860, P40_05865, P40_05870, P40_05875, P40_06975, P40_07875, P40_07880, P40_07905, P40_07910, P40_07965, P40_07970, P40_08070, P40_08075, P40_08080, P40_08085, P40_08185, P40_08190, P40_08200, P40_08210, P40_08215, P40_08220, P40_08225, P40_08255, P40_08260, P40_08390, P40_08395, P40_09045, P40_09050, P40_10290, P40_10295, P40_10300, P40_12120, P40_12125, P40_12260, P40_12265, P40_12270, P40_12465, P40_12490, P40_14610, P40_14695, P40_17320, P40_17325, P40_17330, P40_17545, P40_17550, P40_17555, P40_17560, P40_19490, P40_19495
Mixed, incl. Toxin, and SpoVT / AbrB like domain: P40_00945, P40_00950, P40_01040, P40_01045, P40_06975, P40_07875, P40_07880, P40_07905, P40_07910, P40_08070, P40_08075, P40_08080, P40_08085, P40_08185, P40_08190, P40_08220, P40_08225, P40_08390, P40_08395, P40_10290, P40_10295, P40_10300, P40_12465, P40_17320, P40_17325, P40_17330, P40_19490, P40_19495
Mixed, incl. Toxin, and Proline dehydrogenase activity: P40_00945, P40_00950, P40_01040, P40_01045, P40_06975, P40_07875, P40_07880, P40_07905, P40_07910, P40_08070, P40_08075, P40_08080, P40_08085, P40_08185, P40_08190, P40_08220, P40_08225, P40_08390, P40_08395, P40_12465, P40_19490, P40_19495
Mixed, incl. Toxin, and Bacterial antitoxin of type II TA system, VapB: P40_01040, P40_01045, P40_06975, P40_07875, P40_07880, P40_07905, P40_07910, P40_08185, P40_08190, P40_19490, P40_19495
Toxin, and Bacterial antitoxin of type II TA system, VapB: P40_01040, P40_01045, P40_06975, P40_08185, P40_08190
Mixed, incl. Proline dehydrogenase activity, and ParE toxin of type II toxin-antitoxin system, parDE: P40_00945, P40_00950, P40_08220, P40_08225, P40_08390, P40_08395, P40_12465
Toxin-antitoxin complex, and Domain of unknown function (DUF4351): P40_03430, P40_03435, P40_03440, P40_07965, P40_07970, P40_08255, P40_08260, P40_09045, P40_09050, P40_12120, P40_12125, P40_12260, P40_12265, P40_12270, P40_12490, P40_14610, P40_14695, P40_17545, P40_17550, P40_17555, P40_17560
Toxin-antitoxin complex, and IrrE N-terminal-like domain: P40_07965, P40_07970, P40_08255, P40_08260, P40_09045, P40_09050, P40_12120, P40_12125, P40_12490, P40_14610, P40_14695
HigB_toxin, RelE-like toxic component of a toxin-antitoxin system, and IrrE N-terminal-like domain: P40_08255, P40_08260, P40_12120, P40_12125, P40_14695
Mixed, incl. Antitoxin Phd_YefM, type II toxin-antitoxin system, and Toxin-antitoxin complex: P40_03430, P40_03435, P40_03440, P40_17545, P40_17550, P40_17555, P40_17560
Mixed, incl. ParE toxin of type II toxin-antitoxin system, parDE, and Bacterial antitoxin of ParD toxin-antitoxin type II system and RHH: P40_01455, P40_01465, P40_01470, P40_01475, P40_01480, P40_01485, P40_01490, P40_01495, P40_01505, P40_01510, P40_05885, P40_05890, P40_05895, P40_05900, P40_05915, P40_12275, P40_12280, P40_12285
Mixed, incl. Bacterial antitoxin of ParD toxin-antitoxin type II system and RHH, and ParE toxin of type II toxin-antitoxin system, parDE: P40_01455, P40_01465, P40_01470, P40_01475, P40_01480, P40_01485, P40_01490, P40_01495, P40_01505, P40_01510
Mixed, incl. Metalloendopeptidase activity, and Glycosyltransferase: P40_01465, P40_01470, P40_01475, P40_01480, P40_01485
Mixed, incl. Bacterial antitoxin of ParD toxin-antitoxin type II system and RHH, and ParE toxin of type II toxin-antitoxin system, parDE: P40_05885, P40_05890, P40_05895, P40_05900, P40_05915
Mostly uncharacterized, incl. Methyladenine glycosylase, and Bacterial antitoxin of type II TA system, VapB: P40_01555, P40_01560, P40_01570, P40_01575, P40_01580, P40_01590, P40_01595, P40_05945, P40_08245, P40_08250, P40_12695
Mixed, incl. Bacterial antitoxin of type II TA system, VapB, and Regulation of secretion: P40_01555, P40_01560, P40_01570, P40_01575, P40_01580, P40_05945
Mixed, incl. RelE-like toxin of type II toxin-antitoxin system HigB, and Vault protein inter-alpha-trypsin domain: P40_07500, P40_07505, P40_21055, P40_21060, P40_21065, P40_21070, P40_21075
Mixed, incl. RNA-directed DNA polymerase, and Protein-exporting ATPase activity: P40_05880, P40_06980, P40_06985, P40_06990, P40_06995, P40_07000, P40_07005, P40_07010, P40_07015, P40_11315, P40_11320, P40_14670, P40_14675, P40_18640
Mixed, incl. Nucleotidyltransferase domain, and DNA-binding transcription repressor activity: P40_06990, P40_06995, P40_07000, P40_07005, P40_07010, P40_07015
Pyrimidine biosynthesis, and Amidohydrolase family: P40_00380, pyrB, P40_00390, pyrE, P40_08620, P40_13785, P40_14050, P40_15635, carB, P40_18735, P40_19420, P40_21475
Mixed, incl. RNA-directed DNA polymerase, and Protein-exporting ATPase activity: P40_05880, P40_11315, P40_11320, P40_14670, P40_14675, P40_18640
Mixed, incl. Acetyltransferase (GNAT) domain, and Helix-turn-helix XRE-family like proteins: P40_01610, P40_01615, P40_01625, P40_01630, P40_01635, P40_03940, P40_03950, P40_05215, P40_05950, P40_05955, P40_05960, P40_05965, P40_05970, P40_05975, P40_05980, P40_05985, P40_06090, P40_12055, P40_12060, P40_12935, P40_12945, P40_14850
Mixed, incl. Acetyltransferase (GNAT) domain, and Sel1-like repeats.: P40_03940, P40_03950, P40_05950, P40_05955, P40_05960, P40_05965, P40_05970, P40_05975, P40_05980, P40_05985, P40_12935, P40_12945
Pyrimidine biosynthesis, and Uracil phosphoribosyltransferase activity: P40_00380, pyrB, P40_00390, P40_15635, carB, P40_18735
Mixed, incl. Sel1-like repeats., and Metalloaminopeptidase activity: P40_05950, P40_05955, P40_05960, P40_05965, P40_05975, P40_05980, P40_05985
Acetyltransferase (GNAT) domain, and Beta-lactamase: P40_03940, P40_03950, P40_05970, P40_12935, P40_12945
Mixed, incl. Phospholipase activity, and Antibiotic biosynthesis monooxygenase: P40_01610, P40_01615, P40_01625, P40_01630, P40_01635, P40_05215, P40_06090, P40_12055, P40_12060, P40_14850
Mixed, incl. Phospholipase activity, and Aminopeptidase: P40_05215, P40_06090, P40_12055, P40_12060, P40_14850
Mixed, incl. Antibiotic biosynthesis monooxygenase, and Peptidyl-lysine acetylation: P40_01610, P40_01615, P40_01625, P40_01630, P40_01635
Endonuclease activity, and Coiled coil: P40_01420, P40_01425, P40_02675, P40_02680, P40_02690, P40_05050, P40_05905, P40_10760, P40_12505, P40_13000, P40_13005, P40_13010, P40_13015, P40_14285, P40_14330, P40_14335, P40_14340, P40_14345, P40_14420, P40_14425, P40_14430, P40_14440, P40_14460, P40_14600, P40_14615, P40_14620, P40_14635, P40_14640, P40_14645, P40_14650, P40_14655, P40_14660, P40_15470
Mixed, incl. DNA modification, and Endonuclease activity: P40_01420, P40_01425, P40_05905, P40_13000, P40_13005, P40_13010, P40_13015, P40_14330, P40_14335, P40_14340, P40_14345, P40_14615, P40_14620, P40_14635, P40_14640, P40_14645, P40_14650, P40_14655, P40_14660, P40_15470
Mixed, incl. DNA modification, and AAA domain: P40_01420, P40_01425, P40_05905, P40_13000, P40_14335, P40_14340, P40_14345, P40_14615, P40_14620, P40_14635, P40_14640, P40_14645, P40_14650, P40_14655, P40_14660
Mixed, incl. AAA domain, and Lon protease (S16) C-terminal proteolytic domain: P40_05905, P40_13000, P40_14615, P40_14620, P40_14635, P40_14640, P40_14645, P40_14650, P40_14655, P40_14660
Mixed, incl. Lon protease (S16) C-terminal proteolytic domain, and DNA alkylation: P40_14615, P40_14620, P40_14635, P40_14640, P40_14650
Mixed, incl. Cellular response to abiotic stimulus, and NAD-binding of NADP-dependent 3-hydroxyisobutyrate dehydrogenase: P40_13005, P40_13010, P40_13015, P40_14330, P40_15470
Mostly uncharacterized, incl. ATPase inhibitor activity, and Negative regulation of growth: P40_02675, P40_02680, P40_02690, P40_05050, P40_10760, P40_12505, P40_14285, P40_14420, P40_14425, P40_14430, P40_14440, P40_14460, P40_14600
Coiled coil, and DNA-binding transcription factor activity: P40_12505, P40_14420, P40_14425, P40_14430, P40_14440
Mixed, incl. ATPase inhibitor activity, and Negative regulation of growth: P40_02675, P40_02680, P40_02690, P40_05050, P40_14285, P40_14600
Mostly uncharacterized, incl. Hydrolase activity, hydrolyzing O-glycosyl compounds, and S-adenosylmethionine-dependent methyltransferase activity: P40_01885, P40_03120, P40_03125, P40_09965, P40_09970, P40_09975, P40_10010, P40_10015, P40_10065, P40_10070, P40_10075, P40_10080, P40_10085, P40_10090, P40_10115, P40_10120, P40_10125, P40_10150, P40_10155, P40_10160, P40_10165, P40_10190, P40_10195, P40_10205, P40_10215, P40_10275, P40_10325, P40_10330, P40_10335, P40_10340, P40_10345, P40_17265, P40_17270, P40_17280, P40_17285, P40_17290, P40_17295, P40_17300, P40_17335, P40_17415, P40_17425, P40_17435, P40_17440, P40_17465, P40_17475, P40_17485, P40_17490, P40_17495, P40_17510, P40_17515, P40_17520, P40_17540, P40_17620, P40_17625, P40_17630, P40_17635, P40_17640, P40_17645, P40_17650
Mostly uncharacterized, incl. Hydrolase activity, hydrolyzing O-glycosyl compounds, and S-adenosylmethionine-dependent methyltransferase activity: P40_01885, P40_09965, P40_09970, P40_09975, P40_10010, P40_10015, P40_10065, P40_10070, P40_10075, P40_10080, P40_10085, P40_10090, P40_10115, P40_10120, P40_10125, P40_10150, P40_10155, P40_10160, P40_10165, P40_10190, P40_10195, P40_10205, P40_10215, P40_10275, P40_10325, P40_10330, P40_10335, P40_10340, P40_10345, P40_17265, P40_17270, P40_17280, P40_17285, P40_17290, P40_17295, P40_17300, P40_17335, P40_17415, P40_17425, P40_17435, P40_17440, P40_17465, P40_17475, P40_17485, P40_17490, P40_17495, P40_17510, P40_17515, P40_17520, P40_17540, P40_17620, P40_17625
